# Nicotinate and nicotinamide metabolism - Spirosoma endbachense
KEGG pathway senf00760
Organism: Spirosoma endbachense (Prokaryotes > Bacteria > Bacteroidota > Spirosoma)
Genes are placed on KEGG's reference pathway by orthology. The organism may not use every step.
Class: Metabolism > Metabolism of cofactors and vitamins

[NAD biosynthesis, aspartate => quinolinate => NAD (module M00115, complete in this genome)]
Step 1: L-Aspartate => Iminoaspartate. L-Aspartate + Oxygen <=> Iminoaspartate + Hydrogen peroxide (R00481, EC 1.4.3.16). Catalysed by L-aspartate oxidase: nadB (GJR95_25395).
Step 2: Iminoaspartate => Quinolinate. Quinolinate + 2 H2O + Orthophosphate <=> Iminoaspartate + Glycerone phosphate (R04292, EC 2.5.1.72). Catalysed by quinolinate synthase: nadA (GJR95_25390).
Step 3: Quinolinate => Nicotinate D-ribonucleotide. Nicotinate D-ribonucleotide + Diphosphate + CO2 <=> Quinolinate + 5-Phospho-alpha-D-ribose 1-diphosphate (R03348, EC 2.4.2.19). Catalysed by nicotinate-nucleotide pyrophosphorylase (carboxylating): nadC (GJR95_25605).
Step 4: Nicotinate D-ribonucleotide <=> Deamino-NAD+. ATP + Nicotinate D-ribonucleotide <=> Diphosphate + Deamino-NAD+ (R03005, EC 2.7.7.1, 2.7.7.18). Catalysed by nicotinate-nucleotide adenylyltransferase: GJR95_29960; HTH-type transcriptional regulator, transcriptional repressor of NAD biosynthesis genes: GJR95_38890.
Step 5: Deamino-NAD+ => NAD+. ATP + Deamino-NAD+ + L-Glutamine + H2O <=> AMP + Diphosphate + NAD+ + L-Glutamate (R00257, EC 6.3.5.1). Catalysed by NAD+ synthase (glutamine-hydrolysing): nadE (GJR95_00410).

[Further reactions]
- Succinate semialdehyde => Succinate. Succinate semialdehyde + NAD+ + H2O <=> Succinate + NADH + H+ (R00713, EC 1.2.1.16). Catalysed by succinate-semialdehyde dehydrogenase / glutarate-semialdehyde dehydrogenase: GJR95_18325, GJR95_29580.
- Succinate semialdehyde => Succinate. Succinate semialdehyde + NADP+ + H2O <=> Succinate + NADPH + H+ (R00714, EC 1.2.1.16, 1.2.1.79). Catalysed by succinate-semialdehyde dehydrogenase / glutarate-semialdehyde dehydrogenase: GJR95_18325, GJR95_29580.
- Nicotinate D-ribonucleotide <=> Nicotinate. Nicotinate D-ribonucleotide + Diphosphate + ADP + Orthophosphate <=> Nicotinate + 5-Phospho-alpha-D-ribose 1-diphosphate + ATP + H2O + H+ (R01724, EC 6.3.4.21). Catalysed by nicotinate phosphoribosyltransferase: GJR95_31645.
- Nicotinate D-ribonucleotide => Nicotinate D-ribonucleoside. Nicotinate D-ribonucleotide + H2O <=> Nicotinate D-ribonucleoside + Orthophosphate (R03346, EC 3.1.3.5). Catalysed by 5'-nucleotidase: GJR95_14035; 5'/3'-nucleotidase: surE (GJR95_36490).
- Nicotinamide D-ribonucleotide <=> NAD+. ATP + Nicotinamide D-ribonucleotide <=> Diphosphate + NAD+ (R00137, EC 2.7.7.1, 2.7.7.18). Catalysed by nicotinate-nucleotide adenylyltransferase: GJR95_29960; HTH-type transcriptional regulator, transcriptional repressor of NAD biosynthesis genes: GJR95_38890.
- NAD+ => NADP+. ATP + NAD+ <=> ADP + NADP+ (R00104, EC 2.7.1.23). Catalysed by NAD+ kinase: GJR95_00490.
- NAD+ => Nicotinamide. NAD+ + Histone N6-acetyl-L-lysine + H2O <=> Nicotinamide + Histone-L-lysine + O-Acetyl-ADP-ribose + H+ (R10633, EC 2.3.1.286). Catalysed by NAD-dependent protein deacetylase/lipoamidase: GJR95_15900.
- NAD+ => Nicotinamide. NAD+ + Protein N6-acetyl-L-lysine + H2O <=> Nicotinamide + Protein lysine + O-Acetyl-ADP-ribose + H+ (R10634, EC 2.3.1.286). Catalysed by NAD-dependent protein deacetylase/lipoamidase: GJR95_15900.
- Nicotinamide D-ribonucleotide => Nicotinamide-beta-riboside. Nicotinamide D-ribonucleotide + H2O <=> Nicotinamide-beta-riboside + Orthophosphate (R02323, EC 3.1.3.5). Catalysed by 5'-nucleotidase: GJR95_14035; 5'/3'-nucleotidase: surE.
- Nicotinamide-beta-riboside => Nicotinamide D-ribonucleotide. ATP + Nicotinamide-beta-riboside <=> ADP + Nicotinamide D-ribonucleotide (R02324, EC 2.7.1.22). Catalysed by HTH-type transcriptional regulator, transcriptional repressor of NAD biosynthesis genes: GJR95_38890.

[Modules complete in this genome]
- NAD biosynthesis, aspartate => quinolinate => NAD (M00115)
